# Enzyme classification > EC_1 oxidoreductases > EC_1.4 oxidoreductase acting on CH-NH2 group of donor

Organism: Solanum lycopersicum
Source: MapMan bin assignment (MapMan store resource 539)

Genes assigned to this bin (5):
LOC101259228, LOC101258934, LOC101253199, LOC101266123, LOC101254319

Identifier: 50.1.4
Parent bin: Enzyme classification > EC_1 oxidoreductases
